Regulon: Seita.1G257600 targets (part 1 of 2)
Species: Setaria italica
Database: PlantRegMap
Method: promoter motif matches that lie in conserved elements or pass the FunTFBS conservation filter

Targets with a functional binding site (FunTFBS) (736):
Seita.1G002200, Seita.1G002700, Seita.1G009000, Seita.1G016100, Seita.1G023700, Seita.1G029300, Seita.1G032600, Seita.1G036900, Seita.1G042800, Seita.1G046700, Seita.1G047500, Seita.1G049100, Seita.1G053600, Seita.1G053700, Seita.1G055900, Seita.1G058600, Seita.1G076900, Seita.1G077600, Seita.1G080800, Seita.1G081200, Seita.1G081900, Seita.1G090500, Seita.1G093800, Seita.1G093900, Seita.1G104300,
Seita.1G112500, Seita.1G113600, Seita.1G117800, Seita.1G117900, Seita.1G118100, Seita.1G118300, Seita.1G131600, Seita.1G140000, Seita.1G165600, Seita.1G169700, Seita.1G170600, Seita.1G173800, Seita.1G177900, Seita.1G178600, Seita.1G187700, Seita.1G191400, Seita.1G197600, Seita.1G199200, Seita.1G199300, Seita.1G203200, Seita.1G213600, Seita.1G221500, Seita.1G236100, Seita.1G244300, Seita.1G247700,
Seita.1G256000, Seita.1G257400, Seita.1G257500, Seita.1G257700, Seita.1G284700, Seita.1G293300, Seita.1G294900, Seita.1G302600, Seita.1G302700, Seita.1G305100, Seita.1G310200, Seita.1G311300, Seita.1G315600, Seita.1G316200, Seita.1G317200, Seita.1G329200, Seita.1G329300, Seita.1G329400, Seita.1G330500, Seita.1G332500, Seita.1G334900, Seita.1G335700, Seita.1G343700, Seita.1G344300, Seita.1G344400,
Seita.1G346400, Seita.1G349300, Seita.1G351500, Seita.1G351900, Seita.1G356100, Seita.1G358000, Seita.1G361100, Seita.1G367400, Seita.1G367500, Seita.1G368900, Seita.1G369200, Seita.1G377300, Seita.1G377400, Seita.1G378900, Seita.1G379600, Seita.1G380600, Seita.2G002400, Seita.2G005200, Seita.2G009900, Seita.2G011900, Seita.2G022200, Seita.2G022300, Seita.2G023700, Seita.2G027300, Seita.2G038100,
Seita.2G043100, Seita.2G043200, Seita.2G045500, Seita.2G046800, Seita.2G047300, Seita.2G053600, Seita.2G053800, Seita.2G059500, Seita.2G059900, Seita.2G060000, Seita.2G063500, Seita.2G063900, Seita.2G071000, Seita.2G072300, Seita.2G074400, Seita.2G078900, Seita.2G081900, Seita.2G082100, Seita.2G094400, Seita.2G096900, Seita.2G100600, Seita.2G107700, Seita.2G108000, Seita.2G109800, Seita.2G112000,
Seita.2G121000, Seita.2G129300, Seita.2G131300, Seita.2G131700, Seita.2G134300, Seita.2G135300, Seita.2G141800, Seita.2G142400, Seita.2G144200, Seita.2G154900, Seita.2G162700, Seita.2G172900, Seita.2G181700, Seita.2G181800, Seita.2G181900, Seita.2G182300, Seita.2G186700, Seita.2G189700, Seita.2G193000, Seita.2G194000, Seita.2G195300, Seita.2G200600, Seita.2G201500, Seita.2G207300, Seita.2G207400,
Seita.2G212300, Seita.2G215900, Seita.2G220100, Seita.2G227800, Seita.2G240000, Seita.2G244100, Seita.2G245600, Seita.2G247200, Seita.2G249100, Seita.2G253300, Seita.2G253400, Seita.2G256900, Seita.2G262500, Seita.2G264200, Seita.2G270300, Seita.2G274000, Seita.2G281500, Seita.2G284000, Seita.2G284900, Seita.2G285900, Seita.2G292600, Seita.2G293800, Seita.2G294500, Seita.2G300400, Seita.2G302400,
Seita.2G306100, Seita.2G307800, Seita.2G317300, Seita.2G322000, Seita.2G322900, Seita.2G323000, Seita.2G329100, Seita.2G331700, Seita.2G337300, Seita.2G337600, Seita.2G344100, Seita.2G348800, Seita.2G362700, Seita.2G364300, Seita.2G366600, Seita.2G366700, Seita.2G369100, Seita.2G371300, Seita.2G371800, Seita.2G371900, Seita.2G373100, Seita.2G380200, Seita.2G385100, Seita.2G385200, Seita.2G385600,
Seita.2G389700, Seita.2G393700, Seita.2G397800, Seita.2G404900, Seita.2G413800, Seita.2G413900, Seita.2G417700, Seita.2G417900, Seita.2G418700, Seita.2G419500, Seita.2G437000, Seita.2G437700, Seita.2G440500, Seita.2G442800, Seita.3G000800, Seita.3G002700, Seita.3G009900, Seita.3G011800, Seita.3G017600, Seita.3G034600, Seita.3G036500, Seita.3G036600, Seita.3G036800, Seita.3G039100, Seita.3G042700,
Seita.3G044600, Seita.3G049600, Seita.3G054700, Seita.3G062300, Seita.3G065000, Seita.3G065100, Seita.3G077800, Seita.3G083200, Seita.3G090300, Seita.3G090700, Seita.3G100600, Seita.3G102900, Seita.3G111600, Seita.3G115000, Seita.3G126000, Seita.3G129100, Seita.3G141400, Seita.3G141600, Seita.3G145400, Seita.3G146300, Seita.3G153800, Seita.3G154600, Seita.3G155500, Seita.3G157800, Seita.3G164300,
Seita.3G169800, Seita.3G176100, Seita.3G185100, Seita.3G190800, Seita.3G192000, Seita.3G197300, Seita.3G197400, Seita.3G205100, Seita.3G206800, Seita.3G231500, Seita.3G239000, Seita.3G246100, Seita.3G251300, Seita.3G253300, Seita.3G254800, Seita.3G259100, Seita.3G275300, Seita.3G276500, Seita.3G276700, Seita.3G286700, Seita.3G298700, Seita.3G299900, Seita.3G302600, Seita.3G304700, Seita.3G304800,
Seita.3G306100, Seita.3G320300, Seita.3G324700, Seita.3G328600, Seita.3G330100, Seita.3G331200, Seita.3G332300, Seita.3G334900, Seita.3G343200, Seita.3G343300, Seita.3G345800, Seita.3G354500, Seita.3G354800, Seita.3G357800, Seita.3G357900, Seita.3G361900, Seita.3G370400, Seita.3G381300, Seita.3G386400, Seita.3G386700, Seita.3G409200, Seita.4G018100, Seita.4G021000, Seita.4G026300, Seita.4G033800,
Seita.4G039200, Seita.4G039300, Seita.4G039800, Seita.4G040700, Seita.4G040800, Seita.4G045800, Seita.4G046500, Seita.4G048900, Seita.4G051900, Seita.4G053000, Seita.4G053100, Seita.4G054800, Seita.4G057100, Seita.4G057200, Seita.4G059300, Seita.4G059400, Seita.4G070900, Seita.4G071000, Seita.4G076800, Seita.4G077100, Seita.4G082800, Seita.4G086500, Seita.4G087800, Seita.4G090200, Seita.4G090300,
Seita.4G095900, Seita.4G099900, Seita.4G105700, Seita.4G108500, Seita.4G114500, Seita.4G120500, Seita.4G126400, Seita.4G129800, Seita.4G131800, Seita.4G147300, Seita.4G157400, Seita.4G161500, Seita.4G170200, Seita.4G187100, Seita.4G189600, Seita.4G190500, Seita.4G200700, Seita.4G200800, Seita.4G200900, Seita.4G202300, Seita.4G208600, Seita.4G216500, Seita.4G216600, Seita.4G220700, Seita.4G238000,
Seita.4G238200, Seita.4G238400, Seita.4G239100, Seita.4G239200, Seita.4G252600, Seita.4G252800, Seita.4G252900, Seita.4G256900, Seita.4G257200, Seita.4G267700, Seita.4G271600, Seita.4G279000, Seita.4G287100, Seita.4G291100, Seita.5G007800, Seita.5G009500, Seita.5G011300, Seita.5G011700, Seita.5G020600, Seita.5G021200, Seita.5G025600, Seita.5G044700, Seita.5G046900, Seita.5G050600, Seita.5G051400,
Seita.5G055200, Seita.5G065000, Seita.5G068100, Seita.5G079500, Seita.5G081400, Seita.5G084500, Seita.5G084800, Seita.5G096600, Seita.5G097600, Seita.5G097700, Seita.5G102200, Seita.5G105500, Seita.5G109100, Seita.5G117900, Seita.5G126500, Seita.5G128700, Seita.5G130000, Seita.5G135500, Seita.5G135800, Seita.5G136900, Seita.5G146300, Seita.5G154500, Seita.5G157100, Seita.5G159000, Seita.5G160300,
Seita.5G162900, Seita.5G163000, Seita.5G165500, Seita.5G175500, Seita.5G178200, Seita.5G214500, Seita.5G216000, Seita.5G218500, Seita.5G223700, Seita.5G229100, Seita.5G239800, Seita.5G240300, Seita.5G247400, Seita.5G247600, Seita.5G248400, Seita.5G249100, Seita.5G273400, Seita.5G275300, Seita.5G279500, Seita.5G294800, Seita.5G301000, Seita.5G307000, Seita.5G320500, Seita.5G320600, Seita.5G321600,
Seita.5G327200, Seita.5G345900, Seita.5G347700, Seita.5G348300, Seita.5G348500, Seita.5G349000, Seita.5G354500, Seita.5G355400, Seita.5G356000, Seita.5G367900, Seita.5G371300, Seita.5G373200, Seita.5G373700, Seita.5G375600, Seita.5G376900, Seita.5G384600, Seita.5G386500, Seita.5G388800, Seita.5G390000, Seita.5G391000, Seita.5G391100, Seita.5G395000, Seita.5G400600, Seita.5G400900, Seita.5G405700,
Seita.5G414500, Seita.5G418000, Seita.5G424100, Seita.5G424200, Seita.5G425600, Seita.5G425900, Seita.5G427300, Seita.5G428700, Seita.5G429100, Seita.5G443900, Seita.5G446100, Seita.5G448900, Seita.5G453800, Seita.5G453900, Seita.5G455400, Seita.5G457400, Seita.5G459000, Seita.5G459300, Seita.5G459800, Seita.5G471200, Seita.6G002600, Seita.6G010500, Seita.6G016200, Seita.6G018400, Seita.6G019100,
Seita.6G019800, Seita.6G019900, Seita.6G024200, Seita.6G027400, Seita.6G033200, Seita.6G040200, Seita.6G045700, Seita.6G049300, Seita.6G054800, Seita.6G058500, Seita.6G074000, Seita.6G082600, Seita.6G085100, Seita.6G087800, Seita.6G102300, Seita.6G103800, Seita.6G112300, Seita.6G113300, Seita.6G116600, Seita.6G138500, Seita.6G146000, Seita.6G150900, Seita.6G152900, Seita.6G154000, Seita.6G155200,
Seita.6G160200, Seita.6G180000, Seita.6G191900, Seita.6G192700, Seita.6G196600, Seita.6G198500, Seita.6G201000, Seita.6G205800, Seita.6G213800, Seita.6G222100, Seita.6G223100, Seita.6G223200, Seita.6G224900, Seita.6G231500, Seita.6G231600, Seita.6G243400, Seita.6G245100, Seita.6G249200, Seita.6G249300, Seita.6G255600, Seita.7G002200, Seita.7G012400, Seita.7G037100, Seita.7G045600, Seita.7G048100,
Seita.7G064700, Seita.7G077000, Seita.7G100100, Seita.7G107100, Seita.7G113400, Seita.7G114100, Seita.7G121200, Seita.7G126300, Seita.7G129400, Seita.7G129800, Seita.7G130700, Seita.7G132500, Seita.7G134600, Seita.7G136000, Seita.7G142500, Seita.7G146100, Seita.7G147700, Seita.7G148200, Seita.7G150800, Seita.7G155600, Seita.7G156900, Seita.7G157300, Seita.7G157700, Seita.7G163700, Seita.7G164700,
Seita.7G176700, Seita.7G177200, Seita.7G178200, Seita.7G178500, Seita.7G186600, Seita.7G195200, Seita.7G195500, Seita.7G201400, Seita.7G206200, Seita.7G214400, Seita.7G214500, Seita.7G216300, Seita.7G221400, Seita.7G222200, Seita.7G223900, Seita.7G224900, Seita.7G228300, Seita.7G232800, Seita.7G233200, Seita.7G234000, Seita.7G244000, Seita.7G259900, Seita.7G264500, Seita.7G264600, Seita.7G264700,
Seita.7G268400, Seita.7G268500, Seita.7G272900, Seita.7G282700, Seita.7G283200, Seita.7G290100, Seita.7G296800, Seita.7G297200, Seita.7G302100, Seita.7G310400, Seita.7G310500, Seita.7G313300, Seita.7G319900, Seita.7G327000, Seita.7G332900, Seita.7G335800, Seita.8G012300, Seita.8G016200, Seita.8G016600, Seita.8G017400, Seita.8G020700, Seita.8G024600, Seita.8G027300, Seita.8G031100, Seita.8G031500,
Seita.8G032200, Seita.8G045800, Seita.8G054400, Seita.8G065800, Seita.8G066800, Seita.8G081700, Seita.8G085600, Seita.8G095000, Seita.8G114300, Seita.8G135000, Seita.8G144600, Seita.8G158000, Seita.8G163400, Seita.8G168500, Seita.8G192300, Seita.8G193600, Seita.8G225000, Seita.8G226600, Seita.8G252600, Seita.9G009100, Seita.9G014300, Seita.9G015800, Seita.9G026200, Seita.9G028900, Seita.9G042600,
Seita.9G042700, Seita.9G047100, Seita.9G047200, Seita.9G049900, Seita.9G052500, Seita.9G052600, Seita.9G068700, Seita.9G074400, Seita.9G087700, Seita.9G091000, Seita.9G091200, Seita.9G091300, Seita.9G092100, Seita.9G093300, Seita.9G093400, Seita.9G097700, Seita.9G105200, Seita.9G113100, Seita.9G114000, Seita.9G120100, Seita.9G137000, Seita.9G137200, Seita.9G153700, Seita.9G153800, Seita.9G166300,
Seita.9G174300, Seita.9G180600, Seita.9G180700, Seita.9G190200, Seita.9G192200, Seita.9G196900, Seita.9G197200, Seita.9G199500, Seita.9G200000, Seita.9G206800, Seita.9G210200, Seita.9G212100, Seita.9G214900, Seita.9G215000, Seita.9G225500, Seita.9G226500, Seita.9G227500, Seita.9G229600, Seita.9G231200, Seita.9G231300, Seita.9G239000, Seita.9G243800, Seita.9G249000, Seita.9G259800, Seita.9G265600,
Seita.9G291800, Seita.9G296400, Seita.9G305300, Seita.9G309800, Seita.9G311600, Seita.9G331800, Seita.9G339600, Seita.9G350300, Seita.9G350400, Seita.9G353900, Seita.9G374400, Seita.9G383200, Seita.9G387000, Seita.9G391500, Seita.9G392900, Seita.9G393600, Seita.9G396200, Seita.9G402500, Seita.9G405700, Seita.9G411300, Seita.9G411400, Seita.9G413600, Seita.9G414400, Seita.9G414500, Seita.9G414600,
Seita.9G428000, Seita.9G432900, Seita.9G435300, Seita.9G435400, Seita.9G439400, Seita.9G442600, Seita.9G460400, Seita.9G470200, Seita.9G478900, Seita.9G488800, Seita.9G490200, Seita.9G500500, Seita.9G501200, Seita.9G507800, Seita.9G513100, Seita.9G515000, Seita.9G515400, Seita.9G517100, Seita.9G524300, Seita.9G525800, Seita.9G529800, Seita.9G530200, Seita.9G534400, Seita.9G541600, Seita.9G543500,
Seita.9G544700, Seita.9G546300, Seita.9G549600, Seita.9G555900, Seita.9G560700, Seita.9G562300, Seita.9G562900, Seita.9G564700, Seita.9G569600, Seita.9G569700, Seita.J001100

Targets with a motif in a conserved element (1886):
Seita.4G138300, Seita.7G186900, Seita.6G211500, Seita.9G309100, Seita.7G000700, Seita.5G243700, Seita.1G149200, Seita.2G203600, Seita.5G271300, Seita.9G505300, Seita.5G264400, Seita.8G183700, Seita.9G126300, Seita.1G143600, Seita.9G095100, Seita.3G348500, Seita.9G108900, Seita.7G234100, Seita.3G382100, Seita.9G329200, Seita.2G346500, Seita.2G140100, Seita.2G405600, Seita.9G052100, Seita.3G133800,
Seita.5G280900, Seita.9G147700, Seita.8G119600, Seita.2G429500, Seita.9G108600, Seita.7G075200, Seita.3G074200, Seita.3G330200, Seita.6G060400, Seita.8G163700, Seita.5G321000, Seita.7G237600, Seita.9G040800, Seita.7G195800, Seita.5G173800, Seita.8G196600, Seita.3G270100, Seita.3G076000, Seita.9G206900, Seita.2G014400, Seita.9G353400, Seita.4G124000, Seita.6G050000, Seita.5G416600, Seita.2G024000,
Seita.5G052900, Seita.1G342100, Seita.7G284600, Seita.2G380800, Seita.4G023100, Seita.9G544000, Seita.5G222100, Seita.1G152800, Seita.3G023200, Seita.2G409000, Seita.1G105200, Seita.2G271700, Seita.9G517400, Seita.7G140000, Seita.5G195300, Seita.3G267000, Seita.9G003500, Seita.9G119900, Seita.2G233700, Seita.7G253600, Seita.9G154200, Seita.6G143300, Seita.6G047500, Seita.1G376800, Seita.5G059700,
Seita.3G004300, Seita.6G024600, Seita.1G020300, Seita.2G188800, Seita.5G114600, Seita.8G138600, Seita.3G252300, Seita.6G113200, Seita.2G378600, Seita.4G212200, Seita.6G194600, Seita.9G231600, Seita.4G042300, Seita.2G048300, Seita.2G109600, Seita.9G082000, Seita.8G074800, Seita.3G164000, Seita.4G004700, Seita.7G000800, Seita.7G188100, Seita.6G081900, Seita.2G421600, Seita.6G207300, Seita.3G252100,
Seita.9G574900, Seita.5G114200, Seita.3G063400, Seita.6G187800, Seita.6G068900, Seita.1G322500, Seita.2G368300, Seita.7G099100, Seita.5G039000, Seita.6G157400, Seita.5G028600, Seita.2G419600, Seita.9G115800, Seita.2G167400, Seita.1G118200, Seita.2G160100, Seita.1G104600, Seita.5G414900, Seita.9G100200, Seita.9G428900, Seita.2G007300, Seita.8G216000, Seita.9G546500, Seita.4G248900, Seita.1G046200,
Seita.6G089400, Seita.1G314200, Seita.3G322300, Seita.2G387500, Seita.2G096400, Seita.9G553400, Seita.7G162000, Seita.4G277600, Seita.2G304500, Seita.9G543100, Seita.4G260300, Seita.9G497100, Seita.1G099600, Seita.2G387800, Seita.9G438300, Seita.1G103300, Seita.6G227200, Seita.1G015400, Seita.7G267200, Seita.2G443400, Seita.9G557000, Seita.1G173100, Seita.3G187600, Seita.7G283300, Seita.9G075900,
Seita.4G221400, Seita.5G381700, Seita.3G134400, Seita.7G019400, Seita.9G416600, Seita.3G074500, Seita.9G093600, Seita.8G011400, Seita.9G414800, Seita.4G096700, Seita.1G298400, Seita.5G032200, Seita.3G053700, Seita.9G521400, Seita.2G082400, Seita.3G392500, Seita.9G575300, Seita.4G095000, Seita.9G100900, Seita.4G031100, Seita.7G207500, Seita.7G205000, Seita.1G019900, Seita.4G018700, Seita.4G031300,
Seita.3G150000, Seita.9G485200, Seita.5G033900, Seita.8G010800, Seita.5G314400, Seita.4G250700, Seita.3G295200, Seita.7G191200, Seita.5G141400, Seita.6G190000, Seita.7G185100, Seita.7G309700, Seita.7G058800, Seita.9G048500, Seita.3G344800, Seita.9G137600, Seita.7G035900, Seita.3G378500, Seita.2G428500, Seita.3G187500, Seita.4G059700, Seita.5G122400, Seita.2G291200, Seita.2G019200, Seita.1G158600,
Seita.3G322500, Seita.1G105300, Seita.1G072900, Seita.5G361000, Seita.5G435300, Seita.9G051000, Seita.9G438200, Seita.9G566300, Seita.5G279200, Seita.9G499500, Seita.8G144300, Seita.5G384800, Seita.7G213400, Seita.7G105100, Seita.3G173600, Seita.5G341800, Seita.5G003200, Seita.1G370800, Seita.5G041000, Seita.4G018800, Seita.1G030400, Seita.5G233000, Seita.1G304500, Seita.7G138100, Seita.8G145800,
Seita.5G465400, Seita.6G244500, Seita.7G082100, Seita.2G388500, Seita.8G248100, Seita.9G417900, Seita.6G108900, Seita.2G141600, Seita.9G168700, Seita.8G121000, Seita.6G237500, Seita.1G099200, Seita.4G210300, Seita.2G254800, Seita.9G221900, Seita.1G181200, Seita.3G211600, Seita.4G023300, Seita.5G466700, Seita.3G013100, Seita.5G467200, Seita.9G006100, Seita.8G250600, Seita.9G121600, Seita.9G251800,
Seita.4G077400, Seita.9G165600, Seita.4G276200, Seita.7G313400, Seita.1G315500, Seita.5G450700, Seita.9G058400, Seita.1G181500, Seita.4G212000, Seita.7G308800, Seita.9G579900, Seita.7G168600, Seita.2G035500, Seita.9G307000, Seita.8G049500, Seita.9G212600, Seita.9G526300, Seita.1G356000, Seita.7G219000, Seita.1G271700, Seita.4G188500, Seita.3G172200, Seita.5G320200, Seita.3G165300, Seita.5G074600,
Seita.3G370300, Seita.1G104500, Seita.9G314500, Seita.2G319200, Seita.9G058700, Seita.4G291700, Seita.7G048200, Seita.7G144300, Seita.5G282000, Seita.5G295200, Seita.9G240500, Seita.2G293000, Seita.1G373500, Seita.1G005200, Seita.2G394700, Seita.1G086800, Seita.5G112600, Seita.3G059200, Seita.7G128200, Seita.7G218900, Seita.1G294600, Seita.9G438700, Seita.9G498000, Seita.8G252700, Seita.1G290700,
Seita.6G005000, Seita.7G272200, Seita.3G210900, Seita.3G137300, Seita.9G546200, Seita.1G048700, Seita.9G048400, Seita.3G114400, Seita.2G195400, Seita.7G039900, Seita.1G331900, Seita.1G350300, Seita.3G404000, Seita.1G361600, Seita.7G202000, Seita.1G130800, Seita.9G165300, Seita.3G029900, Seita.4G053800, Seita.3G335800, Seita.2G430200, Seita.5G045400, Seita.5G447700, Seita.7G260500, Seita.7G315100,
Seita.3G163900, Seita.8G144400, Seita.5G131400, Seita.5G214100, Seita.9G443600, Seita.8G031200, Seita.5G114900, Seita.3G138000, Seita.5G402300, Seita.9G050800, Seita.4G067200, Seita.9G410100, Seita.2G043900, Seita.9G040100, Seita.5G123800, Seita.9G228900, Seita.9G406000, Seita.3G140900, Seita.2G228800, Seita.9G033300, Seita.4G066800, Seita.2G314500, Seita.9G095700, Seita.3G258900, Seita.3G195200,
Seita.7G078800, Seita.2G236900, Seita.7G085400, Seita.5G221400, Seita.3G111100, Seita.2G223500, Seita.2G235600, Seita.5G052800, Seita.6G070900, Seita.1G105500, Seita.9G340400, Seita.9G147000, Seita.2G382200, Seita.3G232200, Seita.3G161700, Seita.9G468800, Seita.9G231700, Seita.3G150100, Seita.4G176700, Seita.6G042300, Seita.8G024900, Seita.4G105400, Seita.8G170400, Seita.7G305900, Seita.1G195200,
Seita.9G086400, Seita.9G531700, Seita.7G072600, Seita.5G269200, Seita.4G032800, Seita.7G206400, Seita.6G013600, Seita.1G297400, Seita.1G257200, Seita.3G210600, Seita.9G007900, Seita.3G387800, Seita.9G214600, Seita.1G137800, Seita.3G201700, Seita.7G231700, Seita.7G099900, Seita.3G346300, Seita.6G092700, Seita.5G129200, Seita.9G025800, Seita.3G066500, Seita.6G002500, Seita.9G254500, Seita.5G068900,
Seita.9G056000, Seita.9G063600, Seita.1G273100, Seita.1G098000, Seita.6G245500, Seita.7G214100, Seita.5G222800, Seita.2G205400, Seita.1G000500, Seita.5G061900, Seita.1G027000, Seita.7G234200, Seita.4G209500, Seita.1G301300, Seita.2G347900, Seita.1G199000, Seita.3G175100, Seita.8G025600, Seita.6G062500, Seita.6G234900, Seita.5G313700, Seita.1G310400, Seita.4G058800, Seita.3G270800, Seita.3G350900,
Seita.1G235500, Seita.6G218600, Seita.2G393500, Seita.9G545000, Seita.3G253700, Seita.2G226600, Seita.1G343800, Seita.7G162500, Seita.9G029900, Seita.3G401100, Seita.5G024000, Seita.2G051000, Seita.3G274500, Seita.1G002100, Seita.6G062200, Seita.6G253600, Seita.3G196200, Seita.1G218400, Seita.9G432500, Seita.2G362400, Seita.8G036400, Seita.7G140200, Seita.1G294300, Seita.7G016800, Seita.5G350800,
Seita.6G178200, Seita.9G009200, Seita.7G059000, Seita.5G171000, Seita.6G128500, Seita.3G018700, Seita.3G026500, Seita.9G445600, Seita.4G283400, Seita.1G276600, Seita.1G287200, Seita.3G222300, Seita.4G261100, Seita.8G163600, Seita.2G318800, Seita.1G066100, Seita.5G358800, Seita.2G224700, Seita.8G167700, Seita.1G364300, Seita.9G183600, Seita.1G016000, Seita.5G402900, Seita.1G209500, Seita.6G158900,
Seita.6G080900, Seita.9G110500, Seita.3G122300, Seita.7G184300, Seita.4G280700, Seita.1G214000, Seita.2G433500, Seita.7G230900, Seita.1G177000, Seita.5G256800, Seita.4G070400, Seita.1G370900, Seita.2G138200, Seita.5G011900, Seita.2G411200, Seita.5G409300, Seita.4G019100, Seita.9G092000, Seita.9G437200, Seita.2G425300, Seita.3G327700, Seita.2G121500, Seita.5G195500, Seita.4G066600, Seita.3G001800,
Seita.5G059300, Seita.5G358300, Seita.4G249900, Seita.5G358700, Seita.4G161200, Seita.9G384700, Seita.2G209700, Seita.5G449000, Seita.6G100400, Seita.6G069400, Seita.7G277100, Seita.2G286400, Seita.9G503800, Seita.9G441500, Seita.9G099500, Seita.9G030000, Seita.5G043000, Seita.3G055800, Seita.2G213400, Seita.9G207400, Seita.5G366000, Seita.8G001000, Seita.9G003700, Seita.9G460500, Seita.3G160500,
Seita.9G569200, Seita.9G572300, Seita.1G231600, Seita.7G099000, Seita.4G242200, Seita.4G142300, Seita.5G069900, Seita.8G071500, Seita.9G467200, Seita.7G326400, Seita.1G259400, Seita.2G254400, Seita.6G133500, Seita.9G428800, Seita.2G001700, Seita.3G034500, Seita.2G056100, Seita.4G008300, Seita.2G271800, Seita.1G126500, Seita.6G037000, Seita.3G086500, Seita.3G259600, Seita.5G049600, Seita.5G465300,
Seita.6G075100, Seita.4G060200, Seita.3G137700, Seita.1G033000, Seita.1G090200, Seita.5G261100, Seita.3G206700, Seita.6G126100, Seita.4G260200, Seita.3G351300, Seita.9G540400, Seita.7G173000, Seita.2G015700, Seita.4G104400, Seita.1G377500, Seita.6G018000, Seita.7G144200, Seita.2G301000, Seita.7G057600, Seita.3G004200, Seita.1G368800, Seita.2G287700, Seita.3G334500, Seita.9G445900, Seita.2G249700
